# LOC106320924 targets

Organism: Brassica oleracea
Source: PlantRegMap
Method: promoter motif matches that lie in conserved elements or pass the FunTFBS conservation filter

Targets with a functional binding site (FunTFBS) (29):
LOC106294617, LOC106295787, LOC106297992, LOC106299787, LOC106304718, LOC106307883, LOC106308030, LOC106308087, LOC106309109, LOC106312675, LOC106313440, LOC106316894, LOC106317283, LOC106318937, LOC106318971, LOC106322802, LOC106325014, LOC106325643, LOC106325969, LOC106331272, LOC106333241, LOC106333383, LOC106334348, LOC106336263, LOC106336871,
LOC106337102, LOC106337246, LOC106342281, TRNAA-AGC

Targets with a motif in a conserved element (123):
LOC106338993, LOC106309179, LOC106303119, LOC106318836, LOC106319364, LOC106328297, LOC106305083, LOC106317635, LOC106343788, LOC106338009, LOC106308794, LOC106336036, LOC106326645, LOC106326536, LOC106332028, LOC106309814, LOC106327054, LOC106344454, LOC106294132, LOC106344189, LOC106299591, LOC106322792, LOC106298695, LOC106308962, LOC106304708,
LOC106321048, LOC106313696, LOC106299886, TRNAR-UCG, LOC106308728, LOC106341068, LOC106340412, LOC106313789, LOC106329098, LOC106337193, LOC106304759, LOC106317760, LOC106331057, LOC106302288, LOC106341042, LOC106295548, LOC106341650, LOC106320563, LOC106344218, TRNAF-GAA, LOC106325675, LOC106311016, LOC106292263, LOC106309756, LOC106310782,
LOC106294874, LOC106325756, LOC106309398, LOC106341405, LOC106339258, LOC106312298, TRNAM-CAU, LOC106328158, LOC106309673, LOC106324226, TRNAE-UUC, LOC106339501, LOC106314475, LOC106302537, LOC106340660, LOC106296880, LOC106308823, LOC106334803, LOC106296961, LOC106303615, LOC106327124, LOC106292915, LOC106314038, LOC106305480, LOC106301157,
LOC106317764, LOC106332148, LOC106298979, LOC106315550, LOC106293482, LOC106330788, LOC106319004, LOC106336820, LOC106317838, LOC106301808, LOC106305784, LOC106317735, LOC106341347, LOC106307421, LOC106304692, LOC106300491, LOC106298286, LOC106310820, LOC106334894, LOC106340737, LOC106292299, LOC106344150, LOC106336684, LOC106304007, LOC106335679,
LOC106304305, LOC106341704, LOC106292916, LOC106311123, LOC106317872, LOC106312389, LOC106332375, LOC106338992, LOC106302239, LOC106319755, LOC106336353, LOC106296323, LOC106304687, LOC106312207, LOC106298148, LOC106309671, LOC106328910, LOC106315589, LOC106323158, LOC106312133, LOC106344291, LOC106343569, LOC106301378

Product: transcription factor bHLH28-like
